Organism: Salinarimonas soli. Proteins placed by automatic annotation (unreviewed entries).

Sub-pathway: formate from formaldehyde (H(4)MPT route)
Step 3 of 5: methenyltetrahydromethanopterin cyclohydrolase (EC 3.5.4.27). Genes: mch (F0L46_10965, A0A5B2VEH8)
  5,10-methenyl-5,6,7,8-tetrahydromethanopterin + H2O = N(5)-formyl-5,6,7,8-tetrahydromethanopterin + H(+) [RHEA:19053]
Step 4 of 5: formylmethanofuran--tetrahydromethanopterin N-formyltransferase (EC 2.3.1.101). Genes: fhcD (F0L46_10935, A0A5B2VFX2)
  N-formylmethanofuran + 5,6,7,8-tetrahydromethanopterin + H(+) = N(5)-formyl-5,6,7,8-tetrahydromethanopterin + methanofuran [RHEA:18061]

Pathway: formaldehyde degradation (one-carbon metabolism) in Salinarimonas soli.
